Tyrosine metabolism - Clostridium novyi
KEGG pathway cno00350
Organism: Clostridium novyi (Prokaryotes > Bacteria > Clostridia > Clostridium)
Genes are placed on KEGG's reference pathway by orthology. The organism may not use every step.
Class: Metabolism > Amino acid metabolism

## Reactions
* L-Tyrosine <=> 3-(4-Hydroxyphenyl)pyruvate. L-Tyrosine + 2-Oxoglutarate <=> 3-(4-Hydroxyphenyl)pyruvate + L-Glutamate (R00734, EC 2.6.1.1, 2.6.1.9). Catalysed by aspartate aminotransferase: NT01CX_2120, NT01CX_2121; histidinol-phosphate aminotransferase: hisC (NT01CX_1063); aspartate aminotransferase: NT01CX_0284.
